Glycosylphosphatidylinositol-anchor biosynthesis in Micromonospora arida

Class: Glycolipid biosynthesis. Proteins placed by automatic annotation (unreviewed entries).

Other members. Genes: DLJ58_12645 (A0A3N9XB16)
